Isoprenoid biosynthesis in Nitrogeniibacter mangrovi M9-3-2

Genome GCF_010983895.1 (Betaproteobacteria); 10 of 18 orthologous groups present.

- GlpA, Glycerol-3-phosphate dehydrogenase (COG0578; EC 1.1.5.3): G3580_RS14050 (WP_173766505.1, 510 aa)
  a quinone + sn-glycerol 3-phosphate = dihydroxyacetone phosphate + a quinol
- GpsA, Glycerol-3-phosphate dehydrogenase (COG0240; EC 1.1.1.94): G3580_RS13165 (WP_173766206.1, 327 aa)
  (1) sn-glycerol 3-phosphate + NAD(+) = dihydroxyacetone phosphate + NADH + H(+). (2) sn-glycerol 3-phosphate + NADP(+) = dihydroxyacetone phosphate + NADPH + H(+)
- LldD, Isopentenyl-diphosphate delta-isomerase (COG1304; EC 5.3.3.2): G3580_RS15090 (WP_173766868.1, 373 aa)
  isopentenyl diphosphate = dimethylallyl diphosphate
- Dxr, 1-deoxy-D-xylulose 5-phosphate reductoisomerase (COG0743; EC 1.1.1.267): G3580_RS10445 (WP_173765284.1, 397 aa)
  2-C-methyl-D-erythritol 4-phosphate + NADP(+) = 1-deoxy-D-xylulose 5-phosphate + NADPH + H(+)
- IspA, Geranylgeranyl pyrophosphate synthase (COG0142; EC 2.5.1.10): G3580_RS14235 (WP_173766572.1, 298 aa), G3580_RS14375 (WP_173766616.1, 322 aa)
  isopentenyl diphosphate + (2E)-geranyl diphosphate = (2E,6E)-farnesyl diphosphate + diphosphate
- IspD, 2-C-methyl-D-erythritol 4-phosphate cytidylyltransferase (COG1211; EC 2.7.7.60): G3580_RS09295 (WP_173764982.1, 233 aa)
  2-C-methyl-D-erythritol 4-phosphate + CTP + H(+) = 4-CDP-2-C-methyl-D-erythritol + diphosphate
- IspE, 4-diphosphocytidyl-2-C-methyl-D-erythritol 2-phosphate synthase (COG1947; EC 2.7.1.148): G3580_RS15375 (WP_173766974.1, 282 aa)
  4-CDP-2-C-methyl-D-erythritol + ATP = 4-CDP-2-C-methyl-D-erythritol 2-phosphate + ADP + H(+)
- IspF, 2-C-methyl-D-erythritol 2,4-cyclodiphosphate synthase (COG0245; EC 4.6.1.12): G3580_RS09300 (WP_173764983.1, 165 aa)
  4-CDP-2-C-methyl-D-erythritol 2-phosphate = 2-C-methyl-D-erythritol 2,4-cyclic diphosphate + CMP
- IspG, 4-hydroxy-3-methylbut-2-enyl diphosphate synthase IspG/GcpE (COG0821; EC 1.17.7.1;EC 1.17.7.3): G3580_RS13675 (WP_173766374.1, 414 aa)
  (2E)-4-hydroxy-3-methylbut-2-enyl diphosphate + 2 oxidized [2Fe-2S]-[ferredoxin] + H2O = 2-C-methyl-D-erythritol 2,4-cyclic diphosphate + 2 reduced [2Fe-2S]-[ferredoxin] + H(+); (2E)-4-hydroxy-3-methylbut-2-enyl diphosphate + oxidized [flavodoxin] + H2O + 2 H(+) = 2-C-methyl-D-erythritol 2,4-cyclic diphosphate + reduced [flavodoxin]
- IspH, 4-Hydroxy-3-methylbut-2-enyl diphosphate reductase IspH (COG0761; EC 1.17.7.4): G3580_RS14220 (WP_173766567.1, 315 aa)
  (1) isopentenyl diphosphate + 2 oxidized [2Fe-2S]-[ferredoxin] + H2O = (2E)-4-hydroxy-3-methylbut-2-enyl diphosphate + 2 reduced [2Fe-2S]-[ferredoxin] + 2 H(+). (2) dimethylallyl diphosphate + 2 oxidized [2Fe-2S]-[ferredoxin] + H2O = (2E)-4-hydroxy-3-methylbut-2-enyl diphosphate + 2 reduced [2Fe-2S]-[ferredoxin] + 2 H(+)
Not found in this genome: DAK1 (COG2376), GldA (COG0371), PksG (COG3425), HMG1 (COG1257), ERG12 (COG1577), ERG8 (COG3890), MVD1 (COG3407), Idi (COG1443)
